# Protein biosynthesis > translation initiation > mRNA loading > eIF4F mRNA unwinding complex > component eIF4G

Organism: Triticum aestivum
Source: MapMan bin assignment (PLAZA 5.0)

Genes assigned to this bin (6):
- LOC123054068 (eukaryotic translation initiation factor 4G-like)
- LOC123188312 (eukaryotic translation initiation factor 4G-like)
- LOC123052431 (eukaryotic translation initiation factor 4G-like)
- LOC123044568 (eukaryotic translation initiation factor 4G)
- LOC123046190 (eukaryotic translation initiation factor 4G-like)
- LOC123189957 (eukaryotic translation initiation factor 4G-like)

Identifier: 17.4.2.3.2
Parent bin: Protein biosynthesis > translation initiation > mRNA loading > eIF4F mRNA unwinding complex
